Proline biosynthesis in Staphylospora marina SCSIO 07575

Genome GCF_003856495.1 (Bacilli); 2 of 4 orthologous groups present.

- ProC, Pyrroline-5-carboxylate reductase (COG0345; EC 1.5.1.2): EG886_RS01765 (WP_124726524.1, 278 aa)
- OCDMu, Ornithine cyclodeaminase (COG2423; EC 4.3.1.12): EG886_RS04550 (WP_124727029.1, 339 aa)
Not found in this genome: ProB (COG0263), ProA (COG0014)
